Homologous recombination - Dehalogenimonas sp. WBC-2
KEGG pathway dew03440
Organism: Dehalogenimonas sp. WBC-2 (Prokaryotes > Bacteria > Chloroflexota > Dehalogenimonas)
Derived from the reference map by orthology, which does not show that the pathway is active here.
Class: Genetic Information Processing > Replication and repair

Genes:
- recJ (DGWBC_1014): single-stranded-DNA-specific exonuclease RecJ [K07462; EC 3.1.-.-]
- DGWBC_0967: single-stranded DNA-binding protein [K03111]
- DGWBC_0931: DNA recombination mediator protein [K03584]
- DGWBC_0928: recombination protein RecR [K06187]
- rexA (DGWBC_1779): RecA [K03553]
- DGWBC_0240: DNA polymerase I [K02335; EC 2.7.7.7]
- ruvA (DGWBC_1372): holliday junction DNA helicase RuvA [K03550]
- ruvB (DGWBC_1429): holliday junction DNA helicase RuvB [K03551; EC 5.6.2.4]
- ruvC (DGWBC_0392): crossover junction endodeoxyribonuclease RuvC [K01159; EC 3.1.21.10]
- recG (DGWBC_1211): ATP-dependent DNA helicase RecG [K03655; EC 5.6.2.4]
- DGWBC_0030: DNA polymerase III alpha subunit [K02337; EC 2.7.7.7]
- DGWBC_1166: DNA polymerase III beta subunit [K02338; EC 2.7.7.7]
- DGWBC_0926: DNA polymerase III subunits gamma and tau [K02343; EC 2.7.7.7]
- DGWBC_0211: DNA polymerase III delta subunit [K02340; EC 2.7.7.7]
- DGWBC_0824: DNA polymerase III subunits gamma and tau [K02341; EC 2.7.7.7]
- priA (DGWBC_1652): helicase PriA [K04066; EC 5.6.2.4]
